Protein glycosylation in Pyrobaculum aerophilum str. IM2

Class: Protein modification. Proteins placed by automatic annotation (unreviewed entries).

Other members. Genes: PAE3030 (Q8ZTY7)
